Organism: Brassica oleracea
Source: PlantRegMap

Genes with the motif in their promoter (713):
LOC106292369, LOC106292432, LOC106292475, LOC106292499, LOC106292507, LOC106292518, LOC106292675, LOC106292679, LOC106292688, LOC106292693, LOC106292749, LOC106292800, LOC106292805, LOC106292824, LOC106292851, LOC106292900, LOC106292984, LOC106293048, LOC106293114, LOC106293176, LOC106293185, LOC106293287, LOC106293312, LOC106293377, LOC106293421,
LOC106293531, LOC106293553, LOC106293567, LOC106293681, LOC106293735, LOC106293829, LOC106294476, LOC106294542, LOC106294550, LOC106294589, LOC106294725, LOC106294768, LOC106294786, LOC106294932, LOC106294964, LOC106295046, LOC106295051, LOC106295061, LOC106295087, LOC106295151, LOC106295168, LOC106295192, LOC106295198, LOC106295275, LOC106295303,
LOC106295506, LOC106295512, LOC106295711, LOC106295716, LOC106295795, LOC106295911, LOC106295951, LOC106295957, LOC106296006, LOC106296080, LOC106296530, LOC106296566, LOC106296600, LOC106296652, LOC106296679, LOC106296726, LOC106296837, LOC106296932, LOC106297014, LOC106297029, LOC106297034, LOC106297099, LOC106297134, LOC106297146, LOC106297269,
LOC106297272, LOC106297306, LOC106297416, LOC106297442, LOC106297478, LOC106297530, LOC106297552, LOC106297690, LOC106297741, LOC106297763, LOC106297772, LOC106297819, LOC106297824, LOC106297946, LOC106297981, LOC106298112, LOC106298155, LOC106298237, LOC106298414, LOC106298425, LOC106298440, LOC106298584, LOC106298637, LOC106298660, LOC106298708,
LOC106298804, LOC106298842, LOC106298866, LOC106298876, LOC106298919, LOC106299020, LOC106299111, LOC106299217, LOC106299772, LOC106299865, LOC106299946, LOC106300043, LOC106300044, LOC106300062, LOC106300140, LOC106300158, LOC106300237, LOC106300306, LOC106300371, LOC106300401, LOC106300414, LOC106300527, LOC106300541, LOC106300609, LOC106300653,
LOC106300951, LOC106301062, LOC106301150, LOC106301227, LOC106301237, LOC106301244, LOC106301349, LOC106301467, LOC106301576, LOC106301584, LOC106301606, LOC106301624, LOC106301659, LOC106301746, LOC106301800, LOC106301971, LOC106301989, LOC106302065, LOC106302122, LOC106302181, LOC106302195, LOC106302232, LOC106302395, LOC106302403, LOC106302463,
LOC106302488, LOC106302527, LOC106302538, LOC106302561, LOC106302569, LOC106302579, LOC106302629, LOC106302632, LOC106302644, LOC106302653, LOC106302656, LOC106302688, LOC106302707, LOC106302720, LOC106302786, LOC106302799, LOC106302810, LOC106303082, LOC106303197, LOC106303228, LOC106303248, LOC106303476, LOC106303727, LOC106303912, LOC106303954,
LOC106304004, LOC106304017, LOC106304024, LOC106304249, LOC106304316, LOC106304366, LOC106304454, LOC106304455, LOC106304733, LOC106304793, LOC106304799, LOC106304861, LOC106304908, LOC106304979, LOC106305075, LOC106305118, LOC106305141, LOC106305159, LOC106305197, LOC106305244, LOC106305277, LOC106305385, LOC106305400, LOC106305484, LOC106305844,
LOC106305890, LOC106305918, LOC106305963, LOC106306055, LOC106306148, LOC106306232, LOC106306241, LOC106306254, LOC106306449, LOC106306467, LOC106306498, LOC106306628, LOC106306680, LOC106306702, LOC106306723, LOC106306725, LOC106306840, LOC106306914, LOC106306969, LOC106307079, LOC106307096, LOC106307112, LOC106307186, LOC106307223, LOC106307263,
LOC106307399, LOC106307517, LOC106307675, LOC106307686, LOC106307801, LOC106307841, LOC106307910, LOC106307934, LOC106308005, LOC106308048, LOC106308209, LOC106308232, LOC106308265, LOC106308453, LOC106308525, LOC106308549, LOC106308588, LOC106308674, LOC106308690, LOC106308700, LOC106308714, LOC106308716, LOC106308724, LOC106308775, LOC106308872,
LOC106308876, LOC106308899, LOC106308912, LOC106308994, LOC106309003, LOC106309025, LOC106309081, LOC106309161, LOC106309207, LOC106309343, LOC106309381, LOC106309576, LOC106309599, LOC106309644, LOC106309661, LOC106309731, LOC106309790, LOC106309865, LOC106309973, LOC106309977, LOC106310047, LOC106310058, LOC106310129, LOC106310302, LOC106310402,
LOC106310407, LOC106310460, LOC106310640, LOC106310748, LOC106310764, LOC106310815, LOC106310881, LOC106310893, LOC106311183, LOC106311308, LOC106311357, LOC106311398, LOC106311425, LOC106311481, LOC106311614, LOC106311871, LOC106311884, LOC106311893, LOC106312083, LOC106312152, LOC106312191, LOC106312448, LOC106312492, LOC106312731, LOC106312807,
LOC106312952, LOC106313114, LOC106313260, LOC106313288, LOC106313331, LOC106313580, LOC106313589, LOC106313654, LOC106313658, LOC106313700, LOC106313915, LOC106313960, LOC106314138, LOC106314194, LOC106314348, LOC106314405, LOC106314443, LOC106314456, LOC106314466, LOC106314467, LOC106314570, LOC106314583, LOC106314602, LOC106314611, LOC106314708,
LOC106314890, LOC106314928, LOC106314951, LOC106315034, LOC106315081, LOC106315307, LOC106315380, LOC106315498, LOC106315529, LOC106315588, LOC106315593, LOC106315674, LOC106315989, LOC106316126, LOC106316204, LOC106316280, LOC106316334, LOC106316344, LOC106316396, LOC106316400, LOC106316419, LOC106316483, LOC106316568, LOC106316592, LOC106316635,
LOC106316637, LOC106316677, LOC106316750, LOC106316774, LOC106316994, LOC106317036, LOC106317163, LOC106317400, LOC106317636, LOC106317644, LOC106317645, LOC106317664, LOC106317765, LOC106317776, LOC106317875, LOC106317881, LOC106318425, LOC106318580, LOC106318897, LOC106318923, LOC106318935, LOC106318950, LOC106319039, LOC106319110, LOC106319186,
LOC106319194, LOC106319231, LOC106319298, LOC106319481, LOC106319516, LOC106319589, LOC106319690, LOC106319794, LOC106319795, LOC106319801, LOC106319848, LOC106319878, LOC106319950, LOC106319956, LOC106320104, LOC106320309, LOC106320384, LOC106320434, LOC106320442, LOC106320744, LOC106320791, LOC106320823, LOC106320835, LOC106320905, LOC106320980,
LOC106321008, LOC106321064, LOC106321105, LOC106321431, LOC106321497, LOC106321550, LOC106321675, LOC106321694, LOC106321696, LOC106321892, LOC106321902, LOC106321922, LOC106322441, LOC106322551, LOC106322716, LOC106322946, LOC106322996, LOC106323111, LOC106323169, LOC106323178, LOC106323259, LOC106323353, LOC106323407, LOC106323545, LOC106323642,
LOC106323673, LOC106323674, LOC106323722, LOC106323768, LOC106323788, LOC106323802, LOC106323834, LOC106323880, LOC106323895, LOC106323912, LOC106324024, LOC106324033, LOC106324110, LOC106324265, LOC106324361, LOC106324405, LOC106324491, LOC106324526, LOC106324615, LOC106324839, LOC106324940, LOC106325004, LOC106325115, LOC106325267, LOC106325290,
LOC106325380, LOC106325430, LOC106325472, LOC106325493, LOC106325572, LOC106325597, LOC106325802, LOC106325978, LOC106325993, LOC106326076, LOC106326091, LOC106326302, LOC106326374, LOC106326376, LOC106326470, LOC106326542, LOC106326618, LOC106326717, LOC106326771, LOC106326825, LOC106326869, LOC106327152, LOC106327368, LOC106327418, LOC106327549,
LOC106327630, LOC106327801, LOC106327903, LOC106327904, LOC106327932, LOC106327947, LOC106327953, LOC106328045, LOC106328113, LOC106328139, LOC106328401, LOC106328467, LOC106328514, LOC106328533, LOC106328940, LOC106329034, LOC106329078, LOC106329092, LOC106329174, LOC106329212, LOC106329239, LOC106329408, LOC106329441, LOC106329534, LOC106329535,
LOC106329563, LOC106329627, LOC106329656, LOC106329667, LOC106329705, LOC106329787, LOC106329810, LOC106329853, LOC106329883, LOC106329961, LOC106330033, LOC106330043, LOC106330070, LOC106330074, LOC106330082, LOC106330106, LOC106330144, LOC106330388, LOC106330421, LOC106330562, LOC106330593, LOC106330595, LOC106330622, LOC106330668, LOC106330681,
LOC106330698, LOC106330706, LOC106330712, LOC106330736, LOC106330737, LOC106330741, LOC106330767, LOC106330782, LOC106330981, LOC106331183, LOC106331239, LOC106331804, LOC106331846, LOC106331894, LOC106331949, LOC106332144, LOC106332145, LOC106332218, LOC106332245, LOC106332734, LOC106332742, LOC106332744, LOC106332776, LOC106332858, LOC106332954,
LOC106333025, LOC106333132, LOC106333143, LOC106333210, LOC106333264, LOC106333670, LOC106333744, LOC106333795, LOC106333812, LOC106333857, LOC106333935, LOC106334003, LOC106334013, LOC106334181, LOC106334230, LOC106334349, LOC106334423, LOC106334452, LOC106334574, LOC106334598, LOC106334601, LOC106334706, LOC106334955, LOC106335018, LOC106335269,
LOC106335292, LOC106335311, LOC106335558, LOC106335653, LOC106335691, LOC106335702, LOC106335718, LOC106335731, LOC106335881, LOC106335913, LOC106336116, LOC106336144, LOC106336158, LOC106336245, LOC106336319, LOC106336463, LOC106336564, LOC106336573, LOC106336623, LOC106336688, LOC106336776, LOC106336855, LOC106336982, LOC106337041, LOC106337092,
LOC106337332, LOC106337527, LOC106337565, LOC106337603, LOC106338011, LOC106338146, LOC106338209, LOC106338213, LOC106338218, LOC106338278, LOC106338329, LOC106338399, LOC106338412, LOC106338413, LOC106338594, LOC106338742, LOC106338808, LOC106338834, LOC106338869, LOC106338872, LOC106338890, LOC106338988, LOC106339072, LOC106339159, LOC106339160,
LOC106339287, LOC106339381, LOC106339462, LOC106339671, LOC106339712, LOC106339737, LOC106339823, LOC106339898, LOC106339936, LOC106340063, LOC106340080, LOC106340089, LOC106340122, LOC106340366, LOC106340539, LOC106340731, LOC106340908, LOC106341044, LOC106341086, LOC106341155, LOC106341393, LOC106341431, LOC106341432, LOC106341479, LOC106341608,
LOC106341894, LOC106341953, LOC106341971, LOC106342055, LOC106342068, LOC106342085, LOC106342214, LOC106342225, LOC106342258, LOC106342266, LOC106342269, LOC106342274, LOC106342295, LOC106342392, LOC106342500, LOC106342609, LOC106342660, LOC106342679, LOC106342710, LOC106342744, LOC106342771, LOC106342831, LOC106342969, LOC106342979, LOC106343148,
LOC106343394, LOC106343441, LOC106343442, LOC106343579, LOC106343624, LOC106343858, LOC106343983, LOC106344136, LOC106344175, LOC106344210, LOC106344321, LOC106344346, LOC106344376, LOC106344570, LOC106344574, LOC106344590, LOC106344654, LOC106344660, LOC106344687, LOC106344702, LOC106344707, LOC106344711, LOC106344779, LOC106344784, LOC106344786,
LOC106344789, LOC106344861, LOC106344944, LOC106344962, LOC106344966, TRNAG-CCC, TRNAG-UCC, TRNAK-CUU, TRNAL-AAG, TRNAR-UCG, TRNAS-AGA, TRNAT-UGU, trnM

Regulon: LOC106311554 targets
